One subsystem of Path2Models BMID000000142098, a genome-scale metabolic model of Mycobacterium liflandii (strain 128FXT): 24 reactions and 57 genes.
The model assigns no subsystems; reactions are grouped by the KEGG pathway of their KEGG reaction, so a group may be only a fragment of its pathway. Arrows are two-way because the pipeline did not curate directions.

1. succinyl-CoA:acetoacetate CoA-transferase, EC 2.8.3.5
   acetoacetate + succinyl-CoA(5-) <=> acetoacetyl-CoA(4-) + succinate(2-)  (intracellular)
   Genes: MULP_04096 or MULP_04097
   KEGG R00410

2. Acetyl-CoA:acetyl-CoA C-acetyltransferase, EC 2.3.1.16, 2.3.1.9
   CoA + acetoacetyl-CoA(4-) <=> 2 acetyl-CoA(4-)  (intracellular)
   Genes: MULP_00505 or MULP_02501 or MULP_04197 or MULP_04240 or MULP_04608 or MULP_04762 or MULP_04893 or MULP_05018 or MULP_05256 or MULP_05285 or MULP_05303
   KEGG R00238

3. acetyl-CoA:acetoacetyl-CoA C-acetyltransferase (thioester-hydrolysing, carboxymethyl-forming), EC 2.3.3.10, 4.1.3.5
   H(+) + CoA + (3S)-3-hydroxy-3-methylglutaryl-CoA(5-) <=> acetoacetyl-CoA(4-) + H2O + acetyl-CoA(4-)  (intracellular)
   Genes: MULP_03439
   KEGG R01978

4. (S)-3-hydroxy-3-methylglutaryl-CoA acetoacetate-lyase (acetyl-CoA-forming), EC 4.1.3.4
   acetoacetate + acetyl-CoA(4-) <=> (3S)-3-hydroxy-3-methylglutaryl-CoA(5-)  (intracellular)
   Genes: MULP_01607
   KEGG R01360

5. 3-Methylcrotonoyl-CoA:carbon-dioxide ligase (ADP-forming), EC 6.4.1.4
   H(+) + ADP + phosphate + 3-methylglutaconyl-CoA <=> ATP + 3-methylbut-2-enoyl-CoA + bicarbonate  (intracellular)
   Genes: MULP_04095
   KEGG R04138

6. Propanoyl-CoA:carbon-dioxide ligase (ADP-forming), EC 6.4.1.3
   H(+) + (S)-methylmalonyl-CoA(5-) + ADP + phosphate <=> ATP + bicarbonate + propionyl-CoA(4-)  (intracellular)
   Genes: MULP_01416 or MULP_04751
   KEGG R01859

7. (S)-Methylmalonate semialdehyde:NAD+ oxidoreductase (CoA-propanoylating), EC 1.2.1.27
   CoA + NAD(+) + (S)-methylmalonate semialdehyde <=> NADH(2-) + CO(2) + propionyl-CoA(4-)  (intracellular)
   Genes: MULP_01211
   KEGG R00935

8. R07603, EC 1.2.4.4
   2 H(+) + (S)-3-methyl-2-oxovalerate + Thiamine diphosphate <=> CO(2) + 2-Methyl-1-hydroxybutyl-TPP  (intracellular)
   Genes: MULP_00791 or MULP_01379
   KEGG R07603

9. R07604, EC 1.2.4.4
   H(+) + [Dihydrolipoyllysine-residue (2-methylpropanoyl)transferase] S-(2-methylbutanoyl)dihydrolipoyllysine + Thiamine diphosphate <=> 2-Methyl-1-hydroxybutyl-TPP + Enzyme N6-(lipoyl)lysine  (intracellular)
   Genes: MULP_00791 or MULP_01379
   KEGG R07604

10. enzyme N6-(dihydrolipoyl)lysine:NAD+ oxidoreductase, EC 1.8.1.4
   H(+) + NADH(2-) + Enzyme N6-(lipoyl)lysine <=> dihydrolipoylprotein + NAD(+)  (intracellular)
   Genes: MULP_00791 or MULP_01379 or MULP_03493 or MULP_04039 or MULP_04040 or MULP_03553 or MULP_03595 or MULP_03739 or MULP_03740 or MULP_03741 or MULP_04088 or MULP_04089 or MULP_04090 or MULP_04211 or MULP_05014
   KEGG R07618

11. (S)-2-methylbutanoyl-CoA:enzyme N6-(dihydrolipoyl)lysine S-(2-methylbutanoyl)transferase, EC 2.3.1.168
   dihydrolipoylprotein + 2-methylbutanoyl-CoA <=> CoA + [Dihydrolipoyllysine-residue (2-methylpropanoyl)transferase] S-(2-methylbutanoyl)dihydrolipoyllysine  (intracellular)
   Genes: MULP_00791 or MULP_01379
   KEGG R03174

12. 3-Hydroxy-2-methylpropanoate:NAD+ oxidoreductase, EC 1.1.1.31, 1.1.1.35
   3-hydroxy-2-isobutyrate + NAD(+) <=> H(+) + NADH(2-) + (S)-methylmalonate semialdehyde  (intracellular)
   Genes: MULP_04892
   KEGG R05066

13. L-3-amino-isobutanoate:2-oxoglutarate aminotransferase, EC 2.6.1.22
   2-oxoglutarate + (S)-3-aminoisobutyric acid zwitterion <=> L-glutamate + (S)-methylmalonate semialdehyde  (intracellular)
   Genes: MULP_03032
   KEGG R04188

14. L-Valine:2-oxoglutarate aminotransferase, EC 2.6.1.42, 2.6.1.6
   3-methyl-2-oxobutanoate + L-glutamate <=> L-valine zwitterion + 2-oxoglutarate  (intracellular)
   Genes: MULP_03487 or MULP_00603
   KEGG R01214

15. L-Isoleucine:2-oxoglutarate aminotransferase, EC 2.6.1.42, 2.6.1.67
   2-oxoglutarate + L-isoleucine zwitterion <=> (S)-3-methyl-2-oxovalerate + L-glutamate  (intracellular)
   Genes: MULP_03487
   KEGG R02199

16. L-Isoleucine:oxygen oxidoreductase (deaminating), EC 1.4.3.2
   H2O + L-isoleucine zwitterion + dioxygen <=> NH4(+) + hydrogen peroxide + (S)-3-methyl-2-oxovalerate  (intracellular)
   Genes: MULP_03487
   KEGG R02197

17. L-leucine:NAD+ oxidoreductase (deaminating), EC 1.4.1.9
   H(+) + NADH(2-) + NH4(+) + 4-methyl-2-oxopentanoate <=> L-leucine zwitterion + H2O + NAD(+)  (intracellular)
   Genes: MULP_03487
   KEGG R01088

18. L-Leucine:2-oxoglutarate aminotransferase, EC 2.6.1.42, 2.6.1.6, 2.6.1.67
   4-methyl-2-oxopentanoate + L-glutamate <=> L-leucine zwitterion + 2-oxoglutarate  (intracellular)
   Genes: MULP_03487
   KEGG R01090

19. (2S,3S)-3-hydroxy-2-methylbutanoyl-CoA:NAD+ oxidoreductase, EC 1.1.1.178, 1.1.1.35
   H(+) + NADH(2-) + 2-methylacetoacetyl-CoA(4-) <=> (2S,3S)-3-hydroxy-2-methylbutanoyl-CoA(4-) + NAD(+)  (intracellular)
   Genes: MULP_04892
   KEGG R04203

20. (2S,3S)-3-Hydroxy-2-methylbutanoyl-CoA hydro-liase, EC 4.2.1.17
   H2O + 2-methylbut-2-enoyl-CoA <=> (2S,3S)-3-hydroxy-2-methylbutanoyl-CoA(4-)  (intracellular)
   Genes: MULP_00457 or MULP_01082 or MULP_01125 or MULP_01127 or MULP_01816 or MULP_02072 or MULP_02625 or MULP_03330 or MULP_04501 or MULP_04610 or MULP_04611 or MULP_04753 or MULP_04835 or MULP_04892 or MULP_05221 or MULP_05250 or MULP_05292
   KEGG R04204

21. L-Valine:NAD+ oxidoreductase(deaminating), EC 1.4.1.23, 1.4.1.9
   H(+) + NADH(2-) + NH4(+) + 3-methyl-2-oxobutanoate <=> L-valine zwitterion + H2O + NAD(+)  (intracellular)
   Genes: MULP_00603 or MULP_03487
   KEGG R01434

22. 3-Hydroxyisopentyl-CoA hydro-lyase, EC 4.2.1.17
   H2O + 3-methylbut-2-enoyl-CoA <=> 3-hydroxyisovaleryl-CoA  (intracellular)
   Genes: MULP_00457 or MULP_01082 or MULP_01125 or MULP_01127 or MULP_01816 or MULP_02072 or MULP_02625 or MULP_03330 or MULP_04501 or MULP_04610 or MULP_04611 or MULP_04753 or MULP_04835 or MULP_04892 or MULP_05221 or MULP_05250 or MULP_05292
   KEGG R04137

23. (R)-Methylmalonyl-CoA CoA-carbonylmutase, EC 5.4.99.2
   succinyl-CoA(5-) <=> (R)-methylmalonyl-CoA(5-)  (intracellular)
   Genes: MULP_03309 or MULP_03310 or MULP_05026
   KEGG R00833

24. (S)-3-Hydroxyisobutyryl-CoA hydro-lyase, EC 4.2.1.17
   H2O + methacrylyl-CoA <=> (S)-3-hydroxyisobutyryl-CoA  (intracellular)
   Genes: MULP_00457 or MULP_01082 or MULP_01125 or MULP_01127 or MULP_01816 or MULP_02072 or MULP_02625 or MULP_03330 or MULP_04501 or MULP_04610 or MULP_04611 or MULP_04753 or MULP_04835 or MULP_04892 or MULP_05221 or MULP_05250 or MULP_05292
   KEGG R04224

Genes: MULP_00791, MULP_01379, MULP_03493, MULP_04039, MULP_04040, MULP_03553, MULP_03595, MULP_03739, MULP_03740, MULP_03741, MULP_04088, MULP_04089, MULP_04090, MULP_04211, MULP_05014, MULP_00505, MULP_02501, MULP_04197, MULP_04240, MULP_04608, MULP_04762, MULP_04893, MULP_05018, MULP_05256, MULP_05285, MULP_05303, MULP_03439, MULP_01607, MULP_04096, MULP_04097, MULP_04095, MULP_00457, MULP_01082, MULP_01125, MULP_01127, MULP_01816, MULP_02072, MULP_02625, MULP_03330, MULP_04501, MULP_04610, MULP_04611, MULP_04753, MULP_04835, MULP_04892, MULP_05221, MULP_05250, MULP_05292, MULP_03487, MULP_00603, MULP_03309, MULP_03310, MULP_05026, MULP_01416, MULP_04751, MULP_01211, MULP_03032

Subsystem: Valine, leucine and isoleucine degradation